UDP-alpha-D-glucuronate biosynthesis in Trachymyrmex septentrionalis

Class: Nucleotide-sugar biosynthesis. Proteins placed by automatic annotation (unreviewed entries).

Sub-pathway: UDP-alpha-D-glucuronate from UDP-alpha-D-glucose
Step 1 of 1: UDP-glucose 6-dehydrogenase (EC 1.1.1.22). Genes: ALC56_05166 (A0A195FIM5)
  UDP-alpha-D-glucose + 2 NAD(+) + H2O = UDP-alpha-D-glucuronate + 2 NADH + 3 H(+) [RHEA:23596]
